Pathway: Purine metabolism - Alteromonas sp. Mac2
KEGG pathway alz00230
Organism: Alteromonas sp. Mac2 (Prokaryotes > Bacteria > other Gammaproteobacteria > Alteromonas)
Projected from a reference pathway through KEGG orthologs, so not all of it need apply to this organism.
Class: Metabolism > Nucleotide metabolism

De novo purine biosynthesis, PRPP + glutamine => IMP (module M00048, complete in this genome)
Step 1: 5-Phospho-alpha-D-ribose 1-diphosphate + L-Glutamine => 5-Phosphoribosylamine. 5-Phosphoribosylamine + Diphosphate + L-Glutamate <=> L-Glutamine + 5-Phospho-alpha-D-ribose 1-diphosphate + H2O (R01072, EC 2.4.2.14). Catalysed by amidophosphoribosyltransferase: AV940_12145.
Step 2: 5-Phosphoribosylamine => 5'-Phosphoribosylglycinamide. ATP + 5-Phosphoribosylamine + Glycine <=> ADP + Orthophosphate + 5'-Phosphoribosylglycinamide (R04144, EC 6.3.4.13). Catalysed by phosphoribosylamine---glycine ligase: AV940_18915.
Step 3: 5'-Phosphoribosylglycinamide => 5'-Phosphoribosyl-N-formylglycinamide. 10-Formyltetrahydrofolate + 5'-Phosphoribosylglycinamide <=> Tetrahydrofolate + 5'-Phosphoribosyl-N-formylglycinamide (R04325, EC 2.1.2.2). Catalysed by phosphoribosylglycinamide formyltransferase 1: purN (AV940_05895).
Step 4: 5'-Phosphoribosyl-N-formylglycinamide => 2-(Formamido)-N1-(5'-phosphoribosyl)acetamidine. ATP + 5'-Phosphoribosyl-N-formylglycinamide + L-Glutamine + H2O <=> ADP + Orthophosphate + 2-(Formamido)-N1-(5'-phosphoribosyl)acetamidine + L-Glutamate (R04463, EC 6.3.5.3). Catalysed by phosphoribosylformylglycinamidine synthase: AV940_04995.
Step 5: 2-(Formamido)-N1-(5'-phosphoribosyl)acetamidine => Aminoimidazole ribotide. ATP + 2-(Formamido)-N1-(5'-phosphoribosyl)acetamidine <=> ADP + Orthophosphate + Aminoimidazole ribotide (R04208, EC 6.3.3.1). Catalysed by phosphoribosylformylglycinamidine cyclo-ligase: AV940_05890.
Step 6: Aminoimidazole ribotide => 5-Carboxyamino-1-(5-phospho-D-ribosyl)imidazole. ATP + Aminoimidazole ribotide + HCO3- <=> ADP + Orthophosphate + 5-Carboxyamino-1-(5-phospho-D-ribosyl)imidazole (R07404, EC 6.3.4.18). Catalysed by 5-(carboxyamino)imidazole ribonucleotide synthase: AV940_02430.
Step 7: 5-Carboxyamino-1-(5-phospho-D-ribosyl)imidazole <=> 1-(5-Phospho-D-ribosyl)-5-amino-4-imidazolecarboxylate (R07405, EC 5.4.99.18). Catalysed by 5-(carboxyamino)imidazole ribonucleotide mutase: AV940_02425.
Step 8: 1-(5-Phospho-D-ribosyl)-5-amino-4-imidazolecarboxylate <=> 1-(5'-Phosphoribosyl)-5-amino-4-(N-succinocarboxamide)-imidazole. ATP + 1-(5-Phospho-D-ribosyl)-5-amino-4-imidazolecarboxylate + L-Aspartate <=> ADP + Orthophosphate + 1-(5'-Phosphoribosyl)-5-amino-4-(N-succinocarboxamide)-imidazole (R04591, EC 6.3.2.6). Catalysed by phosphoribosylaminoimidazole-succinocarboxamide synthase: AV940_05820.
Step 9: 1-(5'-Phosphoribosyl)-5-amino-4-(N-succinocarboxamide)-imidazole <=> 1-(5'-Phosphoribosyl)-5-amino-4-imidazolecarboxamide. 1-(5'-Phosphoribosyl)-5-amino-4-(N-succinocarboxamide)-imidazole <=> Fumarate + 1-(5'-Phosphoribosyl)-5-amino-4-imidazolecarboxamide (R04559, EC 4.3.2.2). Catalysed by adenylosuccinate lyase: AV940_06575.
Step 10: 1-(5'-Phosphoribosyl)-5-amino-4-imidazolecarboxamide => 1-(5'-Phosphoribosyl)-5-formamido-4-imidazolecarboxamide. 10-Formyltetrahydrofolate + 1-(5'-Phosphoribosyl)-5-amino-4-imidazolecarboxamide <=> Tetrahydrofolate + 1-(5'-Phosphoribosyl)-5-formamido-4-imidazolecarboxamide (R04560, EC 2.1.2.3). Catalysed by phosphoribosylaminoimidazolecarboxamide formyltransferase / IMP cyclohydrolase: purH (AV940_18905).
Step 11: 1-(5'-Phosphoribosyl)-5-formamido-4-imidazolecarboxamide <=> IMP. IMP + H2O <=> 1-(5'-Phosphoribosyl)-5-formamido-4-imidazolecarboxamide (R01127, EC 3.5.4.10). Catalysed by phosphoribosylaminoimidazolecarboxamide formyltransferase / IMP cyclohydrolase: purH.

Adenine ribonucleotide degradation, AMP => Urate (module M00958, complete in this genome)
Step 1: AMP => IMP. Reaction R00181. No gene is listed for this step.
Step 2: IMP => Inosine. IMP + H2O <=> Inosine + Orthophosphate (R01126, EC 3.1.3.5, 3.1.3.-). Catalysed by 5'/3'-nucleotidase: AV940_02930; GMP/IMP 5'-nucleotidase: AV940_19060.
Step 3: From the substrate of step 1: AMP => Adenosine. AMP + H2O <=> Adenosine + Orthophosphate (R00183, EC 3.1.3.5). Catalysed by 5'/3'-nucleotidase: AV940_02930.
Step 4: Adenosine => Inosine. Adenosine + H2O <=> Inosine + Ammonia (R01560, EC 3.5.4.4). Catalysed by adenosine deaminase: AV940_07505; purine-nucleoside/S-methyl-5'-thioadenosine phosphorylase / adenosine deaminase: AV940_12745.
Step 5: Inosine <=> Hypoxanthine. Inosine + Orthophosphate <=> Hypoxanthine + alpha-D-Ribose 1-phosphate (R01863, EC 2.4.2.1). Catalysed by purine-nucleoside/S-methyl-5'-thioadenosine phosphorylase / adenosine deaminase: AV940_12745; purine/pyrimidine-nucleoside phosphorylase: AV940_06605.
Step 6: Hypoxanthine => Xanthine. Hypoxanthine + NAD+ + H2O <=> Xanthine + NADH + H+ (R01768, EC 1.17.1.4). Catalysed by xanthine dehydrogenase YagR molybdenum-binding subunit: AV940_12070; xanthine dehydrogenase YagS FAD-binding subunit: AV940_12075; xanthine dehydrogenase small subunit: AV940_07570; xanthine dehydrogenase large subunit: AV940_07575; xanthine dehydrogenase YagT iron-sulfur-binding subunit: AV940_12080.
Step 7: Xanthine => Urate. Xanthine + NAD+ + H2O <=> Urate + NADH + H+ (R02103, EC 1.17.1.4). Catalysed by xanthine dehydrogenase YagR molybdenum-binding subunit: AV940_12070; xanthine dehydrogenase YagS FAD-binding subunit: AV940_12075; xanthine dehydrogenase small subunit: AV940_07570; xanthine dehydrogenase large subunit: AV940_07575; xanthine dehydrogenase YagT iron-sulfur-binding subunit: AV940_12080.

Guanine ribonucleotide biosynthesis, IMP => GDP,GTP (module M00050, complete in this genome)
Step 1: IMP => Xanthosine 5'-phosphate. IMP + NAD+ + H2O <=> Xanthosine 5'-phosphate + NADH + H+ (R01130, EC 1.1.1.205). Catalysed by IMP dehydrogenase: AV940_13210.
Step 2: Xanthosine 5'-phosphate => GMP. ATP + Xanthosine 5'-phosphate + Ammonia <=> AMP + Diphosphate + GMP (R01230, EC 6.3.5.2). Catalysed by GMP synthase (glutamine-hydrolysing): guaA (AV940_13205). Alternatively: ATP + Xanthosine 5'-phosphate + L-Glutamine + H2O <=> AMP + Diphosphate + GMP + L-Glutamate (R01231, EC 6.3.5.2). Catalysed by GMP synthase (glutamine-hydrolysing): guaA.
Step 3: GMP <=> GDP. ATP + GMP <=> ADP + GDP (R00332, EC 2.7.4.8). Catalysed by guanylate kinase: AV940_00830.
Step 4: GDP <=> GTP. ATP + GDP <=> ADP + GTP (R00330, EC 2.7.4.6). Catalysed by nucleoside-diphosphate kinase: AV940_13265.

Adenine ribonucleotide biosynthesis, IMP => ADP,ATP (module M00049, complete in this genome)
Step 1: IMP => N6-(1,2-Dicarboxyethyl)-AMP. GTP + IMP + L-Aspartate <=> GDP + Orthophosphate + N6-(1,2-Dicarboxyethyl)-AMP (R01135, EC 6.3.4.4). Catalysed by adenylosuccinate synthase: AV940_02505.
Step 2: N6-(1,2-Dicarboxyethyl)-AMP => AMP. N6-(1,2-Dicarboxyethyl)-AMP <=> Fumarate + AMP (R01083, EC 4.3.2.2). Catalysed by adenylosuccinate lyase: AV940_06575.
Step 3: AMP <=> ADP. ATP + AMP <=> 2 ADP (R00127, EC 2.7.4.3). Catalysed by adenylate kinase: AV940_12610.
Step 4: ADP <=> ATP. ATP + NDP <=> ADP + Nucleoside triphosphate (R00331, EC 2.7.4.6). Catalysed by nucleoside-diphosphate kinase: AV940_13265.

Deoxyribonucleotide biosynthesis, ADP/GDP/CDP/UDP => dATP/dGTP/dCTP/dUTP (module M00053, complete in this genome)
Step 1: ADP => dADP. dADP + Thioredoxin disulfide + H2O <=> Thioredoxin + ADP (R02017, EC 1.17.4.1). Catalysed by ribonucleoside-diphosphate reductase alpha chain: AV940_05650; ribonucleoside-diphosphate reductase beta chain: AV940_05655.
Step 2: dADP <=> dATP. ATP + dADP <=> ADP + dATP (R01137, EC 2.7.4.6). Catalysed by nucleoside-diphosphate kinase: AV940_13265.
Step 3: New starting compound: GDP => dGDP. dGDP + Thioredoxin disulfide + H2O <=> GDP + Thioredoxin (R02019, EC 1.17.4.1). Catalysed by ribonucleoside-diphosphate reductase alpha chain: AV940_05650; ribonucleoside-diphosphate reductase beta chain: AV940_05655.
Step 4: dGDP <=> dGTP. ATP + dGDP <=> ADP + dGTP (R01857, EC 2.7.4.6). Catalysed by nucleoside-diphosphate kinase: AV940_13265.
Step 5: New starting compound: CDP => dCDP. dCDP + Thioredoxin disulfide + H2O <=> Thioredoxin + CDP (R02024, EC 1.17.4.1). Catalysed by ribonucleoside-diphosphate reductase alpha chain: AV940_05650; ribonucleoside-diphosphate reductase beta chain: AV940_05655.
Step 6: dCDP => dCTP. ATP + dCDP <=> ADP + dCTP (R02326, EC 2.7.4.6). Catalysed by nucleoside-diphosphate kinase: AV940_13265.
Step 7: New starting compound: UDP => dUDP. dUDP + Thioredoxin disulfide + H2O <=> Thioredoxin + UDP (R02018, EC 1.17.4.1). Catalysed by ribonucleoside-diphosphate reductase alpha chain: AV940_05650; ribonucleoside-diphosphate reductase beta chain: AV940_05655.
Step 8: dUDP => dUTP. ATP + dUDP <=> ADP + dUTP (R02331, EC 2.7.4.6). Catalysed by nucleoside-diphosphate kinase: AV940_13265.

Guanine ribonucleotide degradation, GMP => Urate (module M00959, complete in this genome)
Step 1: GMP => Guanosine. GMP + H2O <=> Guanosine + Orthophosphate (R01227, EC 3.1.3.5, 3.1.3.-). Catalysed by 5'/3'-nucleotidase: AV940_02930; GMP/IMP 5'-nucleotidase: AV940_19060.
Step 2: Guanosine <=> Guanine. Guanosine + Orthophosphate <=> Guanine + alpha-D-Ribose 1-phosphate (R02147, EC 2.4.2.1). Catalysed by purine-nucleoside/S-methyl-5'-thioadenosine phosphorylase / adenosine deaminase: AV940_12745; purine/pyrimidine-nucleoside phosphorylase: AV940_06605.
Step 3: Guanine => Xanthine. Guanine + H2O <=> Xanthine + Ammonia (R01676, EC 3.5.4.3). Catalysed by guanine deaminase: AV940_07595.
Step 4: Xanthine => Urate. Reaction R02103 (AV940_12070, AV940_12075, AV940_07570, AV940_07575, AV940_12080), as in step 7 of module M00958.

Purine degradation, xanthine => urea (module M00546, partly present)
Step 1: Xanthine => Urate. Reaction R02103 (AV940_12070, AV940_12075, AV940_07570, AV940_07575, AV940_12080), as in step 7 of module M00958.
Step 2: Urate => 5-Hydroxyisourate. Reaction R02106 or R09514. No gene is listed for this step.
Step 3: 5-Hydroxyisourate => 5-Hydroxy-2-oxo-4-ureido-2,5-dihydro-1H-imidazole-5-carboxylate. 5-Hydroxyisourate + H2O <=> 5-Hydroxy-2-oxo-4-ureido-2,5-dihydro-1H-imidazole-5-carboxylate (R06601, EC 3.5.2.17). Catalysed by 5-hydroxyisourate hydrolase: AV940_07590.
Step 4: 5-Hydroxy-2-oxo-4-ureido-2,5-dihydro-1H-imidazole-5-carboxylate => (S)-Allantoin. 5-Hydroxy-2-oxo-4-ureido-2,5-dihydro-1H-imidazole-5-carboxylate <=> (S)-Allantoin + CO2 (R06604, EC 4.1.1.97). Catalysed by 2-oxo-4-hydroxy-4-carboxy-5-ureidoimidazoline decarboxylase: AV940_07585.
Step 5: (S)-Allantoin <=> Allantoate. (S)-Allantoin + H2O <=> Allantoate (R02425, EC 3.5.2.5). Catalysed by allantoinase: AV940_07560.
Step 6: Allantoate <=> Urea. Reaction R02422. No gene is listed for this step.

Further reactions
- D-Ribose 5-phosphate => 5-Phospho-alpha-D-ribose 1-diphosphate. ATP + D-Ribose 5-phosphate <=> AMP + 5-Phospho-alpha-D-ribose 1-diphosphate (R01049, EC 2.7.6.1). Catalysed by ribose-phosphate pyrophosphokinase: AV940_07830.
- 1-(5'-Phosphoribosyl)-5-amino-4-imidazolecarboxamide <=> 5-Amino-4-imidazolecarboxyamide. 1-(5'-Phosphoribosyl)-5-amino-4-imidazolecarboxamide + Diphosphate <=> 5-Amino-4-imidazolecarboxyamide + 5-Phospho-alpha-D-ribose 1-diphosphate (R04378, EC 2.4.2.7). Catalysed by adenine phosphoribosyltransferase: AV940_12650.
- AMP => Adenine. AMP + H2O <=> Adenine + D-Ribose 5-phosphate (R00182, EC 3.2.2.4). Catalysed by pyrimidine/purine-5'-nucleotide nucleosidase: AV940_04780.
- Adenine => Hypoxanthine. Adenine + H2O <=> Hypoxanthine + Ammonia (R01244, EC 3.5.4.2). Catalysed by adenine deaminase: AV940_07545, AV940_06955.
- Deoxyadenosine => dAMP. ATP + Deoxyadenosine <=> ADP + dAMP (R02089, EC 2.7.1.76). Catalysed by deoxyadenosine/deoxycytidine kinase: AV940_15450.
- dAMP <=> dADP. ATP + dAMP <=> ADP + dADP (R01547, EC 2.7.4.3). Catalysed by adenylate kinase: AV940_12610.
- dAMP <=> Deoxyadenosine. dAMP + H2O <=> Deoxyadenosine + Orthophosphate (R02088, EC 3.1.3.5, 3.1.3.89). Catalysed by 5'/3'-nucleotidase: AV940_02930; 5'-deoxynucleotidase: AV940_06200, AV940_11360.
- Deoxyadenosine => Deoxyinosine. Deoxyadenosine + H2O <=> Deoxyinosine + Ammonia (R02556, EC 3.5.4.4). Catalysed by adenosine deaminase: AV940_07505.
- AMP <=> Adenine. AMP + Diphosphate <=> Adenine + 5-Phospho-alpha-D-ribose 1-diphosphate (R00190, EC 2.4.2.7). Catalysed by adenine phosphoribosyltransferase: AV940_12650.
- Adenosine <=> Adenine. Adenosine + Orthophosphate <=> Adenine + alpha-D-Ribose 1-phosphate (R01561, EC 2.4.2.1). Catalysed by purine-nucleoside/S-methyl-5'-thioadenosine phosphorylase / adenosine deaminase: AV940_12745; purine/pyrimidine-nucleoside phosphorylase: AV940_06605.
- Xanthosine 5'-phosphate => Xanthosine. Xanthosine 5'-phosphate + H2O <=> Xanthosine + Orthophosphate (R02719, EC 3.1.3.5). Catalysed by 5'/3'-nucleotidase: AV940_02930.
- Xanthosine <=> Xanthine. Xanthosine + Orthophosphate <=> Xanthine + alpha-D-Ribose 1-phosphate (R02297, EC 2.4.2.1). Catalysed by purine/pyrimidine-nucleoside phosphorylase: AV940_06605.
- Allantoate => (S)-Ureidoglycine. Allantoate + H2O <=> (S)-Ureidoglycine + Ammonia + CO2 (R02423, EC 3.5.3.9). Catalysed by allantoate deiminase: AV940_07495.
- Oxamate => Oxalate + Ammonia. Oxamate + H2O <=> Oxalate + Ammonia (R11617, EC 3.5.1.126). Catalysed by oxamate amidohydrolase: AV940_07480.
- (S)-Ureidoglycine => Glycine + Oxalureate. (S)-Ureidoglycine + Glyoxylate <=> Glycine + Oxalureate (R10908, EC 2.6.1.112). Catalysed by (S)-ureidoglycine---glyoxylate transaminase: AV940_07490.
- P1,P4-Bis(5'-adenosyl)tetraphosphate => ADP. P1,P4-Bis(5'-adenosyl)tetraphosphate + H2O <=> 2 ADP (R00125, EC 3.6.1.41). Catalysed by bis(5'-nucleosyl)-tetraphosphatase (symmetrical): AV940_03800.
- ATP => AMP. ATP + H2O <=> AMP + Diphosphate (R00087, EC 3.6.1.9). Catalysed by nucleoside triphosphate diphosphatase: AV940_03880.
- ATP => 3',5'-Cyclic AMP. ATP <=> 3',5'-Cyclic AMP + Diphosphate (R00089, EC 4.6.1.1). Catalysed by adenylate cyclase: AV940_01965, AV940_06580, AV940_04160; adenylate cyclase, class 1: AV940_14020.
- 3',5'-Cyclic AMP => AMP. 3',5'-Cyclic AMP + H2O <=> AMP (R00191, EC 3.1.4.53). Catalysed by 3',5'-cyclic-AMP phosphodiesterase: AV940_03325.
- dGTP => dGMP. dGTP + H2O <=> dGMP + Diphosphate (R01855, EC 3.6.1.-). Catalysed by XTP/dITP diphosphohydrolase: AV940_04535.
- dGMP <=> Deoxyguanosine. dGMP + H2O <=> Deoxyguanosine + Orthophosphate (R01968, EC 3.1.3.5, 3.1.3.89). Catalysed by 5'/3'-nucleotidase: AV940_02930; 5'-deoxynucleotidase: AV940_06200, AV940_11360.
- dGMP <=> dGDP. ATP + dGMP <=> ADP + dGDP (R02090, EC 2.7.4.8). Catalysed by guanylate kinase: AV940_00830.
- N6-Succino-2-amino-2'-deoxyadenylate => dZMP. N6-Succino-2-amino-2'-deoxyadenylate <=> dZMP + Fumarate (R12851, EC 4.3.2.2). Catalysed by adenylosuccinate lyase: AV940_06575.
- dZMP => dZDP. dZMP + ATP <=> dZDP + ADP (R12852, EC 2.7.4.8). Catalysed by guanylate kinase: AV940_00830.
- dZDP => dZTP. dZDP + ATP <=> dZTP + ADP (R12853, EC 2.7.4.6). Catalysed by nucleoside-diphosphate kinase: AV940_13265.
- dGTP => Deoxyguanosine. dGTP + H2O <=> Deoxyguanosine + Triphosphate (R01856, EC 3.1.5.1). Catalysed by dGTPase: AV940_06205.
- GTP => GMP. GTP + H2O <=> GMP + Diphosphate (R00426, EC 3.6.1.9). Catalysed by nucleoside triphosphate diphosphatase: AV940_03880.
- GTP => Guanosine 3'-diphosphate 5'-triphosphate. ATP + GTP <=> AMP + Guanosine 3'-diphosphate 5'-triphosphate (R00429, EC 2.7.6.5). Catalysed by GTP pyrophosphokinase: relA (AV940_03875); GTP diphosphokinase / guanosine-3',5'-bis(diphosphate) 3'-diphosphatase: AV940_00840.
- Guanosine 3'-diphosphate 5'-triphosphate <=> Guanosine 3',5'-bis(diphosphate). Guanosine 3'-diphosphate 5'-triphosphate + H2O <=> Guanosine 3',5'-bis(diphosphate) + Orthophosphate (R03409, EC 3.6.1.11, 3.6.1.40). Catalysed by exopolyphosphatase / guanosine-5'-triphosphate,3'-diphosphate pyrophosphatase: AV940_04195, AV940_02390.
- Guanosine 3',5'-bis(diphosphate) <=> GDP. Guanosine 3',5'-bis(diphosphate) + H2O <=> GDP + Diphosphate (R00336, EC 3.1.7.2). Catalysed by GTP diphosphokinase / guanosine-3',5'-bis(diphosphate) 3'-diphosphatase: AV940_00840.
- GTP => 3',5'-Cyclic GMP. GTP <=> 3',5'-Cyclic GMP + Diphosphate (R00434, EC 4.6.1.1). Catalysed by adenylate cyclase: AV940_01965, AV940_06580, AV940_04160; adenylate cyclase, class 1: AV940_14020.
- ITP => IDP. ITP + H2O <=> IDP + Orthophosphate (R00719, EC 3.6.1.73). Catalysed by inosine/xanthosine triphosphatase: AV940_19055.
- IDP <=> ITP. ATP + IDP <=> ADP + ITP (R00722, EC 2.7.4.6). Catalysed by nucleoside-diphosphate kinase: AV940_13265.
- ITP => IMP. ITP + H2O <=> IMP + Diphosphate (R00720, EC 3.6.1.66). Catalysed by XTP/dITP diphosphohydrolase: AV940_04535; nucleoside triphosphate diphosphatase: AV940_03880.
- ADP-ribose => D-Ribose 5-phosphate. ADP-ribose + H2O <=> AMP + D-Ribose 5-phosphate (R01054, EC 3.6.1.13, 3.6.1.-). Catalysed by ADP-ribose diphosphatase: nudF (AV940_03315), AV940_07950; ADP compounds hydrolase: AV940_19065.
- alpha-D-Ribose 1-phosphate <=> D-Ribose 5-phosphate (R01057, EC 5.4.2.2). Catalysed by phosphoglucomutase: AV940_07715.
- XTP => Xanthosine 5'-phosphate. XTP + H2O <=> Xanthosine 5'-phosphate + Diphosphate (R02720, EC 3.6.1.66). Catalysed by XTP/dITP diphosphohydrolase: AV940_04535.
- dIDP <=> dITP. ATP + dIDP <=> ADP + dITP (R03530, EC 2.7.4.6). Catalysed by nucleoside-diphosphate kinase: AV940_13265.
- dITP => 2'-Deoxyinosine 5'-phosphate. dITP + H2O <=> 2'-Deoxyinosine 5'-phosphate + Diphosphate (R03531, EC 3.6.1.66). Catalysed by XTP/dITP diphosphohydrolase: AV940_04535.
- 3'-AMP => Adenosine. 3'-AMP + H2O <=> Adenosine + Orthophosphate (R01562, EC 3.1.3.6). Catalysed by 5'/3'-nucleotidase: AV940_02930.
- Guanosine 3'-phosphate => Guanosine. Guanosine 3'-phosphate + H2O <=> Guanosine + Orthophosphate (R02148, EC 3.1.3.6). Catalysed by 5'/3'-nucleotidase: AV940_02930.
- Sulfate => Adenylyl sulfate. ATP + Sulfate <=> Diphosphate + Adenylyl sulfate (R00529, EC 2.7.7.4). Catalysed by sulfate adenylyltransferase subunit 1: AV940_08925; sulfate adenylyltransferase subunit 2: AV940_08910.
- Adenylyl sulfate => 3'-Phosphoadenylyl sulfate. ATP + Adenylyl sulfate <=> ADP + 3'-Phosphoadenylyl sulfate (R00509, EC 2.7.1.25). Catalysed by adenylylsulfate kinase: AV940_08915.

Modules complete in this genome
- De novo purine biosynthesis, PRPP + glutamine => IMP (M00048)
- Adenine ribonucleotide biosynthesis, IMP => ADP,ATP (M00049)
- Guanine ribonucleotide biosynthesis, IMP => GDP,GTP (M00050)
- Deoxyribonucleotide biosynthesis, ADP/GDP/CDP/UDP => dATP/dGTP/dCTP/dUTP (M00053)
- PRPP biosynthesis, ribose-5P => PRPP (M00005)
- Guanine ribonucleotide degradation, GMP => Urate (M00959)
- Adenine ribonucleotide degradation, AMP => Urate (M00958)
